AGORA2 Turicibacter sanguinis ERR1022367: Vitamin B12 metabolism
Organism: Turicibacter sanguinis ERR1022367
11 reactions and 2 genes.

reaction | equation | compartment | EC | gene rule | PMID
CBIAT: Cobinamide adenyltransferase | ATP + Cobinamide + H+ ⇌ Adenosyl cobinamide + triphosphate(5-) | cytosol | 2.5.1.17 | - | -
ADOCBIK2: Adenosyl cobinamide kinase (GTP) | Adenosyl cobinamide + GTP → Adenosyl cobinamide phosphate + GDP + H+ | cytosol | 2.7.1.156 | - | -
ACBIPGT: Adenosyl cobinamide phosphate guanyltransferase | Adenosyl cobinamide phosphate + GTP + H+ → Adenosine-GDP-cobinamide + Diphosphate | cytosol | 2.7.1.156 | - | -
ADOCBLS: Adenosylcobalamin 5-phosphate synthase | Adenosine-GDP-cobinamide + N1-(alpha-D-ribosyl)-5,6-dimethylbenzimidazole → Adenosylcobalamin + GMP + H+ | cytosol | 3.1.3.73 | - | -
CPPPGO2: Oxygen Independent coproporphyrinogen-III oxidase | 2 S-Adenosyl-L-methionine + Coproporphyrinogen III → 2 CO2 + 2 5-Deoxyadenosine + 2 L-methionine + Protoporphyrinogen IX | cytosol | 1.3.99.22 | - | -
RZ5PP: alpha-ribazole 5-phosphate phosphatase | N1-(5-Phospho-alpha-D-ribosyl)-5,6-dimethylbenzimidazole + H2O → phosphate + N1-(alpha-D-ribosyl)-5,6-dimethylbenzimidazole | cytosol | 3.1.3.- | - | -
UPP3MT3: S adenosyl L methionine uroporphyrinogen III C methyltransferase | S-Adenosyl-L-methionine + Uroporphyrinogen III ⇌ S-Adenosyl-L-homocysteine + H+ + Precorrin 1 | cytosol | - | ERR1022367.contigs.RAST.CDS.549 | -
P1CM: S adenosyl L methionine precorrin 1 C methyltransferase | S-Adenosyl-L-methionine + Precorrin 1 ⇌ S-Adenosyl-L-homocysteine + dihydrosirohydrochlorin | cytosol | - | ERR1022367.contigs.RAST.CDS.549 | -
SHCHD2: sirohydrochlorin dehydrogenase (NAD) | dihydrosirohydrochlorin + NAD+ → H+ + NADH + sirohydrochlorin | cytosol | 1.3.1.76, 2.1.1.107 | - | -
SHCHCC2: sirohydrochlorin cobaltochelatase, irreversible | Co2+ + sirohydrochlorin → cobalt-precorrin 2 + H+ | cytosol | 4.99.1.3 | ERR1022367.contigs.RAST.CDS.547 | -
SHCHF: sirohydrochlorin ferrochelatase | Fe2+ + sirohydrochlorin → 3 H+ + Siroheme | cytosol | 2.1.1.107, 1.3.1.76, 4.99.1.4 | ERR1022367.contigs.RAST.CDS.547 | -